Protein translocation > nucleus > nucleocytoplasmic transport > nuclear pore complex (NPC) > outer ring > scaffold nucleoporin (NUP160)
Panicum hallii, MapMan bin assignment (PLAZA 5.0)

Identifier: 23.5.1.1.1.1
Parent bin: Protein translocation > nucleus > nucleocytoplasmic transport > nuclear pore complex (NPC) > outer ring

Genes assigned to this bin (1):
- Pahal.1G032600
